Xyloglucan biosynthesis

Organism: Corymbia citriodora
Source: Plant Reactome R-CCI-5655101; GO: xyloglucan biosynthetic process (GO:0009969)

Inferred computationally, by protein orthology, from the curated rice pathway; names of forms and residue numbers follow that pathway's proteins.

Parent pathway: Carbohydrate metabolism

Steps (the source gives no order; links and order are inferred where one step's product is used by another):

1. (1->4)-beta-D-glucan + UDP-xyl -> GXGG xyloglucan + UDP
Reaction: (1->4)-beta-D-glucan + UDP-Xyl → GXGG xyloglucan + UDP
Takes place in: Golgi lumen
Where:
  UDP-Xyl = UDP-alpha-D-xylose(2-)
  GXGG xyloglucan = GXGG xylogulcan
Leads to: step 2

2. UDP-xyl + GXGG xyloglucan -> XXXG xyloglucan + UDP
Reaction: 2 UDP-Xyl + GXGG xyloglucan → XXXG xyloglucan + 2 H+ + 2 UDP
Takes place in: Golgi lumen
Catalysed by: Xyloglucan Xylosyl transferase, xyloglucan 6-xylosyltransferase activity (EC 2.4.2.39)
Where:
  XXXG xyloglucan = XXXG xylogulcan
  Xyloglucan Xylosyl transferase = any of gene-BT93_L3939, gene-BT93_H1746
Leads to: step 3

3. XXXG xyloglucan + UDP-Gal -> XXLG xyloglucan + UDP
Reaction: XXXG xyloglucan + UDP-Gal → XXLG xyloglucan + UDP
Takes place in: Golgi lumen
Catalysed by: gene-BT93_A0280, hexosyltransferase activity (EC 2.4.1)
Where:
  UDP-Gal = UDP-alpha-D-galactose(2-)
  XXLG xyloglucan = XXLG xylogulcan

4. XLLG xyloglucan + GDP-fuc -> XLFG xyloglucan + GDP
Reaction: XLLG xyloglucan + GDP-Fuc → XLFG xyloglucan + GDP + H+
Takes place in: Golgi lumen
Catalysed by: alpha-1,2-fucosyltransferase, 3-galactosyl-N-acetylglucosaminide 4-alpha-L-fucosyltransferase activity (EC 2.4.1.65)
Where:
  XLLG xyloglucan = XLLG xylogulcan
  GDP-Fuc = GDP-beta-L-fucose(2-)
  XLFG xyloglucan = XLFG xylogulcan
  alpha-1,2-fucosyltransferase = any of Homologues of alpha-1,2-fucosyltransferase (LOC_Os02g52640), gene-BT93_A0280
  Homologues of alpha-1,2-fucosyltransferase (LOC_Os02g52640) = any of gene-BT93_B2638, gene-BT93_B0286

Genes (5): gene-BT93_A0280, gene-BT93_B0286, gene-BT93_B2638, gene-BT93_H1746, gene-BT93_L3939